Organism: Caenorhabditis elegans
Category: Metabolite Pathway / Metabolic
Propagated by homology from SMP0000029

## Description
Phospholipids are membrane components in P. aeruginosa. The major phospholipids of P. aeruginosa are phosphatidylethanolamine, phosphatidylglycerol, and cardiolipin. All phospholipids contain sn-glycerol-3-phosphate esterified with fatty acids at the sn-1 and sn-2 positions. The reaction starts from a glycerone phosphate (dihydroxyacetone phosphate) produced in glycolysis. The glycerone phosphate is transformed into an sn-glycerol 3-phosphate (glycerol 3 phosphate) by NADPH-driven glycerol-3-phosphate dehydrogenase. sn-Glycerol 3-phosphate is transformed to a 1-acyl-sn-glycerol 3-phosphate (lysophosphatidic acid). This can be achieved by an sn-glycerol-3-phosphate acyltransferase that interacts either with a long-chain acyl-CoA or with an acyl-[acp]. The 1-acyl-sn-glycerol 3-phosphate is transformed into a 1,2-diacyl-sn-glycerol 3-phosphate (phosphatidic acid) through a 1-acylglycerol-3-phosphate O-acyltransferase. This compound is then converted into a CPD-diacylglycerol through a CTP phosphatidate cytididyltransferase. CPD-diacylglycerol can be transformed either into an L-1-phosphatidylserine or an L-1-phosphatidylglycerol-phosphate through a phosphatidylserine synthase or a phosphatidylglycerophosphate synthase, respectively. The L-1-phosphatidylserine transforms into L-1-phosphatidylethanolamine through a phosphatidylserine decarboxylase. On the other hand, L-1-phosphatidylglycerol-phosphate gets transformed into an L-1-phosphatidyl-glycerol through a phosphatidylglycerophosphatase. These 2 products combine to produce a cardiolipin and an ethanolamine. The L-1 phosphatidyl-glycerol can also interact with cardiolipin synthase resulting in a glycerol and a cardiolipin.

## Reactions
1. Selenite => Selenic acid; spontaneous; in Cytoplasm
2. Selenic acid + Adenosine triphosphate => Adenylylselenate + Pyrophosphate; catalysed by 3'-Phosphoadenosine 5'-Phosphosulfate Synthetase (pps-1); in Cytoplasm
3. Adenosine triphosphate + Adenylylselenate => 3-Phosphoadenylylselenate + Adenosine diphosphate; catalysed by 3'-Phosphoadenosine 5'-Phosphosulfate Synthetase (pps-1); in Cytoplasm
4. Se-Methylselenocysteine => γ-Glutamyl-Se-methylselenocysteine; catalysed by Uncharacterized protein (C53D5.5); in Cell Membrane
5. Selenocysteine => L-Alanine + Hydrogen selenide; catalysed by Selenocysteine lyase (scly-1); EC 4.4.1.16; in Cytoplasm
6. Water + Adenosine triphosphate + Hydrogen selenide <=> Adenosine monophosphate + Phosphoroselenoic acid + Phosphoric acid; catalysed by Probable selenide, water dikinase (seld-1); EC 2.7.9.3; in Cytoplasm
7. Selenohomocysteine => Selenomethionine; spontaneous; in Cytosol
8. Selenomethionine + Water + Adenosine triphosphate => Se-Adenosylselenomethionine + Phosphoric acid + Pyrophosphate; catalysed by S-adenosylmethionine synthase (sams-3); EC 2.5.1.6; in Cytoplasm
9. Se-Adenosylselenomethionine + R => CH3-R + Se-Adenosylselenohomocysteine; catalysed by Methyltransferase-like protein (metl-6); EC 2.1.1.-; in Cytoplasm
10. Se-Adenosylselenohomocysteine + Water => Selenohomocysteine + Adenosine; catalysed by Adenosylhomocysteinase (ahcy-1); EC 3.3.1.1; in Cytoplasm
11. Selenohomocysteine + L-Serine => Water + Selenocystathionine; catalysed by Cystathionine beta-synthase (cysl-1); EC 4.2.1.22; in Cytoplasm
12. Water + Selenocystathionine => Selenocysteine + 2-Ketobutyric acid + Ammonia; catalysed by Cystathionine gamma-lyase (cth-2); EC 4.4.1.1; in Cytoplasm
13. Selenocysteine => Selenocystine; spontaneous; in Cytoplasm
14. Selenomethionine + Adenosine triphosphate + tRNA(Met) => Selenomethionyl-tRNA(Met) + Adenosine monophosphate + Pyrophosphate; catalysed by Methionine--tRNA ligase, cytoplasmic (mars-1); EC 6.1.1.10; in Cytoplasm

## Linked pathways
Intestinal Digestion and Absorption via Selenocysteine, Selenite, Se-Methylselenocysteine; Glutamate Metabolism (SMP0000072) via L-Alanine; D-Arginine and D-Ornithine Metabolism (SMP0000036) via L-Alanine; Alanine Metabolism (SMP0000055) via L-Alanine; Aspartate Metabolism (SMP0000067) via L-Alanine

## Proteins
Putative cystathionine gamma-lyase 2 (cth-2, P55216); Probable selenide, water dikinase (seld-1, O62461); Adenosylhomocysteinase (ahcy-1, P27604); Cysteine synthase 1 (cysl-1, Q93244); Probable S-adenosylmethionine synthase 3 (sams-3, P50305); Methyltransferase-like protein (metl-6, Q23383); Methionine--tRNA ligase, cytoplasmic (mars-1, Q20970); 3'-Phosphoadenosine 5'-Phosphosulfate Synthetase (pps-1, Q22501); Uncharacterized protein (scly-1, Q19434); Uncharacterized protein (C53D5.5, V6CLP9)

## Metabolites
2-Ketobutyric acid; 3-Phosphoadenylylselenate; Adenosine; Adenosine diphosphate; Adenosine monophosphate; Adenosine triphosphate; Adenylylselenate; Ammonia; CH3-R; Hydrogen selenide; L-Alanine; L-Serine; Phosphoric acid; Phosphoroselenoic acid; Pyrophosphate; R; Se-Adenosylselenohomocysteine; Se-Adenosylselenomethionine; Se-Methylselenocysteine; Selenic acid; Selenite; Selenocystathionine; Selenocysteine; Selenocystine; Selenohomocysteine; Selenomethionine; Water; γ-Glutamyl-Se-methylselenocysteine

## References
PMID 9851916, PMID 21840852, PMID 22405203, PMID 8458573

Pathway: Selenoamino Acid Metabolism (SMP0087423, PW088442)